Sulfur relay system - Streptococcus nidrosiense
KEGG pathway snid04122
Organism: Streptococcus nidrosiense (Prokaryotes > Bacteria > Bacilli > Streptococcus)
The steps and any description are KEGG's general ones. This genome's genes are matched to them by orthology.
Only part of this genome's gene assignments is listed here.
Class: Genetic Information Processing > Folding, sorting and degradation

[Genes]
  mnmA (AAFQ93_02265): tRNA-uridine 2-sulfurtransferase [K00566; EC 2.8.1.13]
  thiI (AAFQ93_08205): tRNA uracil 4-sulfurtransferase [K03151; EC 2.8.1.4]
